Metrnl
Organism: Mus musculus (translated from human by orthology)
Evidence: text mining, prediction, high-throughput screens or automatic expansion of pathway diagrams; not curated as such by hand
Identifier: Q8VE43
Protein name: Meteorin-like protein

Text-mined or predicted regulation:
1. Transcription factors without a cited paper, each regulates transcription of Metrnl: Ctcf, Egr1, Esr1, Gata2, Gata3, Mitf, Stat1, Tfap2c, Tp53 [PAZAR, DoRothEA confidence D]; Fos [HOCOMOCO, PAZAR, DoRothEA confidence C]; Hmgn3, Mnt, Zeb1, Znf740 [ReMap, DoRothEA confidence D]; Srebf2 [HOCOMOCO, ReMap, DoRothEA confidence C]; Thap1 [JASPAR, ReMap, DoRothEA confidence C]; Zbtb7a [ARACNe-GTEx, ReMap, DoRothEA confidence C]